# Pyrimidine metabolism - Sutcliffiella cohnii
KEGG pathway bcoh00240
Organism: Sutcliffiella cohnii (Prokaryotes > Bacteria > Bacilli > Sutcliffiella)
Genes are placed on KEGG's reference pathway by orthology. The organism may not use every step.
Only part of this genome's gene assignments is listed here.
Class: Metabolism > Nucleotide metabolism

[Reactions]
* L-Glutamine => Carbamoyl phosphate. 2 ATP + L-Glutamine + HCO3- + H2O <=> 2 ADP + Orthophosphate + L-Glutamate + Carbamoyl phosphate (R00575, EC 6.3.5.5). Catalysed by carbamoyl-phosphate synthase large subunit: BC6307_10135, BC6307_12915; carbamoyl-phosphate synthase small subunit: BC6307_10130, BC6307_12920.
* Carbamoyl phosphate => N-Carbamoyl-L-aspartate. Carbamoyl phosphate + L-Aspartate <=> Orthophosphate + N-Carbamoyl-L-aspartate (R01397, EC 2.1.3.2). Catalysed by aspartate carbamoyltransferase catalytic subunit: BC6307_12930.
* N-Carbamoyl-L-aspartate <=> (S)-Dihydroorotate. (S)-Dihydroorotate + H2O <=> N-Carbamoyl-L-aspartate (R01993, EC 3.5.2.3). Catalysed by dihydroorotase: BC6307_12925.
* (S)-Dihydroorotate <=> Orotate. (S)-Dihydroorotate + NAD+ <=> Orotate + H+ + NADH (R01869, EC 1.3.1.14). Catalysed by dihydroorotate dehydrogenase electron transfer subunit: BC6307_12910.
* Orotate + 5-Phospho-alpha-D-ribose 1-diphosphate <=> Orotidine 5'-phosphate. Orotidine 5'-phosphate + Diphosphate <=> Orotate + 5-Phospho-alpha-D-ribose 1-diphosphate (R01870, EC 2.4.2.10). Catalysed by orotate phosphoribosyltransferase: BC6307_12895.
* dUDP <=> dUTP. ATP + dUDP <=> ADP + dUTP (R02331, EC 2.7.4.6). Catalysed by nucleoside-diphosphate kinase: BC6307_13625.
* dTDP <=> dTTP. ATP + dTDP <=> ADP + dTTP (R02093, EC 2.7.4.6). Catalysed by nucleoside-diphosphate kinase: BC6307_13625.
* UDP <=> UTP. ATP + UDP <=> ADP + UTP (R00156, EC 2.7.4.6). Catalysed by nucleoside-diphosphate kinase: BC6307_13625.
* CTP <=> CDP. ATP + CDP <=> ADP + CTP (R00570, EC 2.7.4.6). Catalysed by nucleoside-diphosphate kinase: BC6307_13625.
* UMP => Uridine. UMP + H2O <=> Uridine + Orthophosphate (R00963, EC 3.1.3.5). Catalysed by 5'-nucleotidase / UDP-sugar diphosphatase: BC6307_06380.
* Uridine <=> Uracil. Uridine + Orthophosphate <=> Uracil + alpha-D-Ribose 1-phosphate (R01876, EC 2.4.2.2). Catalysed by pyrimidine-nucleoside phosphorylase: deoA (BC6307_14015).
* dUMP => Deoxyuridine. dUMP + H2O <=> Deoxyuridine + Orthophosphate (R02102, EC 3.1.3.5). Catalysed by 5'-nucleotidase / UDP-sugar diphosphatase: BC6307_06380.
* Deoxyuridine => dUMP. ATP + Deoxyuridine <=> ADP + dUMP (R02099, EC 2.7.1.21). Catalysed by thymidine kinase: BC6307_22115.
* Deoxyuridine <=> Uracil. Deoxyuridine + Orthophosphate <=> Uracil + 2-Deoxy-D-ribose 1-phosphate (R02484, EC 2.4.2.2). Catalysed by pyrimidine-nucleoside phosphorylase: deoA.
* dTMP => Thymidine. dTMP + H2O <=> Thymidine + Orthophosphate (R01569, EC 3.1.3.5). Catalysed by 5'-nucleotidase / UDP-sugar diphosphatase: BC6307_06380.
* Thymidine => dTMP. ATP + Thymidine <=> ADP + dTMP (R01567, EC 2.7.1.21). Catalysed by thymidine kinase: BC6307_22115.
* Thymidine <=> Thymine + 2-Deoxy-D-ribose 1-phosphate. Thymidine + Orthophosphate <=> Thymine + 2-Deoxy-D-ribose 1-phosphate (R01570, EC 2.4.2.2). Catalysed by pyrimidine-nucleoside phosphorylase: deoA.
* Cytosine <=> Cytidine. Cytidine + Orthophosphate <=> Cytosine + alpha-D-Ribose 1-phosphate (R02296, EC 2.4.2.2). Catalysed by pyrimidine-nucleoside phosphorylase: deoA.
* CMP => Cytidine. CMP + H2O <=> Cytidine + Orthophosphate (R00511, EC 3.1.3.5). Catalysed by 5'-nucleotidase / UDP-sugar diphosphatase: BC6307_06380.
* dCDP <=> dCTP. ATP + dCDP <=> ADP + dCTP (R02326, EC 2.7.4.6). Catalysed by nucleoside-diphosphate kinase: BC6307_13625.
* dCMP => dUMP. dCMP + H2O <=> dUMP + Ammonia (R01663, EC 3.5.4.12). Catalysed by dCMP deaminase: BC6307_15770.
* dCMP => Deoxycytidine. dCMP + H2O <=> Deoxycytidine + Orthophosphate (R01664, EC 3.1.3.5). Catalysed by 5'-nucleotidase / UDP-sugar diphosphatase: BC6307_06380.
* 2'-Deoxy-5-hydroxymethylcytidine-5'-diphosphate => 2'-Deoxy-5-hydroxymethylcytidine-5'-triphosphate. 2'-Deoxy-5-hydroxymethylcytidine-5'-diphosphate + ATP <=> 2'-Deoxy-5-hydroxymethylcytidine-5'-triphosphate + ADP (R00139, EC 2.7.4.6). Catalysed by nucleoside-diphosphate kinase: BC6307_13625.
